MapMan bin: Photosynthesis > photophosphorylation > cytochrome b6/f complex > assembly > assembly factor (HCF222)
Species: Oryza sativa ssp. indica
Database: MapMan bin assignment (PLAZA 5.0)
Identifier: 1.1.2.9.4
Parent bin: Photosynthesis > photophosphorylation > cytochrome b6/f complex > assembly

Genes assigned to this bin (1):
- OsR498G0306200600.01
